Pathway: Ribosome - Aquiluna borgnonia
KEGG pathway aqg03010
Organism: Aquiluna borgnonia (Prokaryotes > Bacteria > Actinomycetota > Aquiluna)
Genes are placed on KEGG's reference pathway by orthology. The organism may not use every step.
Class: Genetic Information Processing > Translation

Genes:
* rpsA (HRU87_03740): 30S ribosomal protein S1 [K02945]
* rpsB (HRU87_02460): 30S ribosomal protein S2 [K02967]
* rpsC (HRU87_00770): 30S ribosomal protein S3 [K02982]
* rpsD (HRU87_03510): 30S ribosomal protein S4 [K02986]
* rpsE (HRU87_00820): 30S ribosomal protein S5 [K02988]
* rpsF (HRU87_07020): 30S ribosomal protein S6 [K02990]
* rpsG (HRU87_00720): 30S ribosomal protein S7 [K02992]
* rpsH (HRU87_00805): 30S ribosomal protein S8 [K02994]
* rpsI (HRU87_00890): 30S ribosomal protein S9 [K02996]
* rpsJ (HRU87_00735): 30S ribosomal protein S10 [K02946]
* rpsK (HRU87_00865): 30S ribosomal protein S11 [K02948]
* HRU87_00715: 30S ribosomal protein S12 [K02950]
* rpsM (HRU87_00860): 30S ribosomal protein S13 [K02952]
* rpsN (HRU87_06930): 30S ribosomal protein S14 [K02954]
* rpsO (HRU87_04620): 30S ribosomal protein S15 [K02956]
* rpsP (HRU87_02405): 30S ribosomal protein S16 [K02959]
* rpsQ (HRU87_00785): 30S ribosomal protein S17 [K02961]
* HRU87_07010: 30S ribosomal protein S18 [K02963]
* rpsS (HRU87_00760): 30S ribosomal protein S19 [K02965]
* rpsT (HRU87_03010): 30S ribosomal protein S20 [K02968]
* rplA (HRU87_06120): 50S ribosomal protein L1 [K02863]
* rplB (HRU87_00755): 50S ribosomal protein L2 [K02886]
* rplC (HRU87_00740): 50S ribosomal protein L3 [K02906]
* rplD (HRU87_00745): 50S ribosomal protein L4 [K02926]
* rplE (HRU87_00800): 50S ribosomal protein L5 [K02931]
* rplF (HRU87_00810): 50S ribosomal protein L6 [K02933]
* rplL (HRU87_06080): 50S ribosomal protein L7/L12 [K02935]
* rplI (HRU87_07005): 50S ribosomal protein L9 [K02939]
* rplJ (HRU87_06085): 50S ribosomal protein L10 [K02864]
* rplK (HRU87_06125): 50S ribosomal protein L11 [K02867]
* rplM (HRU87_00885): 50S ribosomal protein L13 [K02871]
* rplN (HRU87_00790): 50S ribosomal protein L14 [K02874]
* rplO (HRU87_00830): 50S ribosomal protein L15 [K02876]
* rplP (HRU87_00775): 50S ribosomal protein L16 [K02878]
* rplQ (HRU87_00875): 50S ribosomal protein L17 [K02879]
* rplR (HRU87_00815): 50S ribosomal protein L18 [K02881]
* rplS (HRU87_02425): 50S ribosomal protein L19 [K02884]
* rplT (HRU87_04455): 50S ribosomal protein L20 [K02887]
* rplU (HRU87_02895): 50S ribosomal protein L21 [K02888]
* rplV (HRU87_00765): 50S ribosomal protein L22 [K02890]
* rplW (HRU87_00750): 50S ribosomal protein L23 [K02892]
* rplX (HRU87_00795): 50S ribosomal protein L24 [K02895]
* HRU87_01845: 50S ribosomal protein L25/general stress protein Ctc [K02897]
* rpmA (HRU87_02900): 50S ribosomal protein L27 [K02899]
* rpmB (HRU87_06940): 50S ribosomal protein L28 [K02902]
* HRU87_00780: 50S ribosomal protein L29 [K02904]
* rpmD (HRU87_00825): 50S ribosomal protein L30 [K02907]
* HRU87_03920: type B 50S ribosomal protein L31 [K02909]
* rpmF (HRU87_02375): 50S ribosomal protein L32 [K02911]
* rpmG (HRU87_06935): 50S ribosomal protein L33 [K02913]
* rpmH (HRU87_07105): 50S ribosomal protein L34 [K02914]
* rpmI (HRU87_04460): 50S ribosomal protein L35 [K02916]
* rpmJ (HRU87_00855): 50S ribosomal protein L36 [K02919]
* HRU87_04405: 16S ribosomal RNA [K01977]
* HRU87_04400: 23S ribosomal RNA [K01980]
* rrf (HRU87_04395): 5S ribosomal RNA [K01985]
